Organism: Petunia axillaris
Source: MapMan bin assignment (PLAZA 5.0)

Genes assigned to this bin (3):
- Peaxi162Scf00304g00074
- Peaxi162Scf00135g00313
- Peaxi162Scf00304g00075

MapMan bin: RNA processing > pre-mRNA splicing > spliceosome-associated non-snRNP MOS4-associated complex (MAC) > core components > component CDC5/MAC1
Identifier: 16.2.5.1.2
Parent bin: RNA processing > pre-mRNA splicing > spliceosome-associated non-snRNP MOS4-associated complex (MAC) > core components
